D-ribose degradation in Oceanibacterium hippocampi

Class: Carbohydrate metabolism. Proteins placed by automatic annotation (unreviewed entries).

Sub-pathway: D-ribose 5-phosphate from beta-D-ribopyranose
Step 2 of 2: ribokinase (EC 2.7.1.15). Genes: rbsK (OCH7691_02391, A0A1Y5T7H4)
  D-ribose + ATP = D-ribose 5-phosphate + ADP + H(+) [RHEA:13697]
